O-Antigen repeat unit biosynthesis - Hafnia paralvei
KEGG pathway hpar00542
Organism: Hafnia paralvei (Prokaryotes > Bacteria > Enterobacteria > Hafnia)
Derived from the reference map by orthology, which does not show that the pathway is active here.
Only part of this genome's gene assignments is listed here.
Class: Metabolism > Glycan biosynthesis and metabolism

O-antigen is a repetitive glycan polymer synthesized as the most variable part in the lipopolysaccharide (LPS) biosynthesis (map00541). Structural diversity of O-antigen repeat units results from genetic diversity as summarized here for completely sequenced Escherichia coli genomes, many of which are for pathogenic strains.

## Genes
AL518_03905: UDP-N-acetylglucosamine--undecaprenyl-phosphate N-acetylglucosaminephosphotransferase [K02851; EC 2.7.8.33, 2.7.8.35]
